# Protein homeostasis > protein quality control

Organism: Lotus japonicus
Source: MapMan bin assignment (MapMan store resource 543)

Protein homeostasis > protein quality control > ER Quality Control (ERQC) machinery (19):
- lotjagi1g1v0031300
- lotjagi1g1v0331500
- lotjagi1g1v0378400
- lotjagi1g1v0443700
- lotjagi1g1v0487200
- lotjagi1g1v0692000
- lotjagi1g1v0761200
- lotjagi3g1v0016300
- lotjagi3g1v0362500
- lotjagi3g1v0500600
- lotjagi4g1v0237900
- lotjagi4g1v0416900
- lotjagi5g1v0192500
- lotjagi5g1v0318000
- lotjagi6g1v0035100
- lotjagi6g1v0167400
- lotjagi6g1v0196900
- lotjagi6g1v0308800
- lotjagi6g1v0360500

Protein homeostasis > protein quality control > ribosome-associated chaperone activities (7):
- lotjagi1g1v0042200
- lotjagi1g1v0300500
- lotjagi1g1v0656900
- lotjagi3g1v0113700
- lotjagi3g1v0512100
- lotjagi4g1v0254500
- lotjagi6g1v0362500

Protein homeostasis > protein quality control > mitochondrial Hsp70 chaperone system (7):
- lotjagi1g1v0024700
- lotjagi1g1v0140500
- lotjagi3g1v0058000
- lotjagi3g1v0124500
- lotjagi4g1v0041900
- lotjagi6g1v0154200
- lotjagi6g1v0347600

Protein homeostasis > protein quality control > plastidial Hsp70 chaperone system (8):
- lotjagi1g1v0249200
- lotjagi1g1v0762400_lc
- lotjagi2g1v0114200
- lotjagi6g1v0364700
- lotjagi3g1v0008000
- lotjagi1g1v0651200
- lotjagi2g1v0194000
- lotjagi6g1v0093400

Protein homeostasis > protein quality control > cytosolic  Hsp70 chaperone system (35):
lotjagi3g1v0063600, lotjagi3g1v0347100, lotjagi6g1v0328400, lotjagi1g1v0389700, lotjagi3g1v0227700_lc, lotjagi6g1v0312300, lotjagi1g1v0538300_lc, lotjagi1g1v0530700_lc, lotjagi1g1v0166000, lotjagi3g1v0062200, lotjagi3g1v0208600, lotjagi1g1v0375100, lotjagi1g1v0444400, lotjagi2g1v0372000, lotjagi3g1v0241900, lotjagi5g1v0121600, lotjagi5g1v0304300, lotjagi1g1v0699900, lotjagi2g1v0193500, lotjagi1g1v0538000_lc, lotjagi1g1v0536600_lc, lotjagi2g1v0462400, lotjagi3g1v0196400, lotjagi1g1v0538900, lotjagi1g1v0530900,
lotjagi3g1v0184100, lotjagi4g1v0220000, lotjagi1g1v0538500, lotjagi2g1v0149400, lotjagi1g1v0564700, lotjagi3g1v0447700, lotjagi3g1v0470700, lotjagi2g1v0455800, lotjagi1g1v0441600, lotjagi4g1v0289500

Protein homeostasis > protein quality control > Hsp90 chaperone system (13):
- lotjagi1g1v0009000
- lotjagi1g1v0013800
- lotjagi1g1v0765700
- lotjagi2g1v0113500
- lotjagi2g1v0124300
- lotjagi2g1v0138700
- lotjagi2g1v0289600
- lotjagi2g1v0426200
- lotjagi2g1v0436700
- lotjagi5g1v0005000
- lotjagi5g1v0284800
- lotjagi5g1v0296600
- lotjagi6g1v0139700

Protein homeostasis > protein quality control > Hsp60 chaperone system (12):
lotjagi2g1v0287400 lotjagi3g1v0072000 lotjagi3g1v0145800 lotjagi3g1v0425000 lotjagi3g1v0450400_lc lotjagi3g1v0488200 lotjagi4g1v0081300_lc lotjagi4g1v0083300 lotjagi4g1v0321900 lotjagi5g1v0258100 lotjagi5g1v0262500 lotjagi6g1v0222000

Protein homeostasis > protein quality control > smallHsp holdase chaperone activities (18):
lotjagi1g1v0295200, lotjagi3g1v0234500, lotjagi5g1v0047300, lotjagi5g1v0195600, lotjagi1g1v0139800, lotjagi1g1v0369200, lotjagi1g1v0083400, lotjagi4g1v0060300, lotjagi5g1v0047200, lotjagi6g1v0295600, lotjagi1g1v0083500, lotjagi1g1v0647300, lotjagi4g1v0060000, lotjagi3g1v0409700, lotjagi5g1v0047700, lotjagi5g1v0047600, lotjagi1g1v0095100, lotjagi1g1v0369300

Identifier: 19.1
Parent bin: Protein homeostasis
Child terms with annotated genes: Protein homeostasis > protein quality control > ER Quality Control (ERQC) machinery (19); Protein homeostasis > protein quality control > ribosome-associated chaperone activities (7); Protein homeostasis > protein quality control > mitochondrial Hsp70 chaperone system (7); Protein homeostasis > protein quality control > plastidial Hsp70 chaperone system (8); Protein homeostasis > protein quality control > cytosolic  Hsp70 chaperone system (35); Protein homeostasis > protein quality control > Hsp90 chaperone system (13); Protein homeostasis > protein quality control > Hsp60 chaperone system (12); Protein homeostasis > protein quality control > smallHsp holdase chaperone activities (18)
